L-arabinose degradation via L-ribulose in Thermoclostridium caenicola

Class: Carbohydrate degradation. Proteins placed by automatic annotation (unreviewed entries).

Sub-pathway: D-xylulose 5-phosphate from L-arabinose (bacterial route)
Step 1 of 3: L-arabinose isomerase (EC 5.3.1.4). Genes: araA (SAMN05444373_10317, A0A1M6HBB2)
  beta-L-arabinopyranose = L-ribulose [RHEA:14821]
